Pathway: Glutathione metabolism - Temperatibacter marinus
KEGG pathway tmk00480
Organism: Temperatibacter marinus (Prokaryotes > Bacteria > Alphaproteobacteria > Temperatibacter)
Projected from a reference pathway through KEGG orthologs, so not all of it need apply to this organism.
Class: Metabolism > Metabolism of other amino acids

## Glutathione biosynthesis, glutamate => glutathione (module M00118, complete in this genome)
1. L-Glutamate => gamma-L-Glutamyl-L-cysteine. ATP + L-Glutamate + L-Cysteine <=> ADP + Orthophosphate + gamma-L-Glutamyl-L-cysteine (R00894, EC 6.3.2.2). Catalysed by glutamate---cysteine ligase: QGN29_01965.
2. gamma-L-Glutamyl-L-cysteine => Glutathione. ATP + gamma-L-Glutamyl-L-cysteine + Glycine <=> ADP + Orthophosphate + Glutathione (R00497, EC 6.3.2.3). Catalysed by glutathione synthase: gshB (QGN29_04555).

## Further reactions
  5-Oxoproline => L-Glutamate. ATP + 5-Oxoproline + 2 H2O <=> ADP + Orthophosphate + L-Glutamate (R00251, EC 3.5.2.9). Catalysed by 5-oxoprolinase (ATP-hydrolysing): QGN29_05880.
  NADPH + Glutathione disulfide => NADP+ + Glutathione. 2 Glutathione + NADP+ <=> Glutathione disulfide + NADPH + H+ (R00115, EC 1.8.1.7). Catalysed by glutathione reductase (NADPH): gor (QGN29_09950).
  Glutathione => Glutathione disulfide. Hydrogen peroxide + 2 Glutathione <=> Glutathione disulfide + 2 H2O (R00274, EC 1.11.1.9). Catalysed by glutathione peroxidase: QGN29_03535, QGN29_10635.
  Glutathione => Cys-Gly + L-Glutamate. Glutathione + H2O <=> Cys-Gly + L-Glutamate (R00494, EC 3.4.19.13). Catalysed by gamma-glutamyltranspeptidase / glutathione hydrolase: ggt (QGN29_06525), ggt (QGN29_07770).
  Cys-Gly => Glycine + L-Cysteine. Cys-Gly + H2O <=> L-Cysteine + Glycine (R00899, EC 3.4.11.1, 3.4.11.2). Catalysed by leucyl aminopeptidase: QGN29_02905, QGN29_12350, QGN29_13575; aminopeptidase N: QGN29_07210, pepN (QGN29_08985).
  Glutathione + L-Amino acid => (5-L-Glutamyl)-L-amino acid + Cys-Gly. Glutathione + L-Amino acid <=> Cys-Gly + (5-L-Glutamyl)-L-amino acid (R01262, EC 2.3.2.2). Catalysed by gamma-glutamyltranspeptidase / glutathione hydrolase: ggt.
  RX + Glutathione => R-S-Glutathione. RX + Glutathione <=> Halide + R-S-Glutathione (R03522, EC 2.5.1.18). Catalysed by glutathione S-transferase: QGN29_01235, QGN29_02935, QGN29_03640, QGN29_06370, QGN29_07510.
  R-S-Glutathione => R-S-Cysteinylglycine + L-Glutamate. R-S-Glutathione + H2O <=> R-S-Cysteinylglycine + L-Glutamate (R03916, EC 2.3.2.2). Catalysed by gamma-glutamyltranspeptidase / glutathione hydrolase: ggt.
  R-S-Cysteinylglycine => S-Substituted L-cysteine + Glycine. R-S-Cysteinylglycine + H2O <=> S-Substituted L-cysteine + Glycine (R04951, EC 3.4.11.1, 3.4.11.2). Catalysed by leucyl aminopeptidase: QGN29_02905, QGN29_12350, QGN29_13575; aminopeptidase N: QGN29_07210, pepN.
  Glutathione => Glutathione disulfide. 2 Glutathione + ROOH <=> Glutathione disulfide + H2O + ROH (R12578, EC 1.11.1.27). Catalysed by glutaredoxin/glutathione-dependent peroxiredoxin: QGN29_14075.
  NADP+ => NADPH. Isocitrate + NADP+ <=> 2-Oxoglutarate + CO2 + NADPH + H+ (R00267, EC 1.1.1.42). Catalysed by isocitrate dehydrogenase: QGN29_11395.
  NADP+ => NADPH. beta-D-Glucose 6-phosphate + NADP+ <=> D-Glucono-1,5-lactone 6-phosphate + NADPH + H+ (R02736, EC 1.1.1.363, 1.1.1.49). Catalysed by glucose-6-phosphate 1-dehydrogenase: zwf (QGN29_02125).

## Modules complete in this genome
  Glutathione biosynthesis, glutamate => glutathione (M00118)
